Pathway: Histidine metabolism - Rhinolophus hipposideros (lesser horseshoe bat)
KEGG pathway rhii00340
Organism: Rhinolophus hipposideros (lesser horseshoe bat) (Eukaryotes > Animals > Mammals > Chiroptera)
Derived from the reference map by orthology, which does not show that the pathway is active here.
Only part of this genome's gene assignments is listed here.
Class: Metabolism > Amino acid metabolism

[Reactions]
  Urocanate => 4-Imidazolone-5-propanoate. 4-Imidazolone-5-propanoate <=> Urocanate + H2O (R02914, EC 4.2.1.49). Catalysed by urocanate hydratase: UROC1 (308509659).
  beta-Alanyl-N(pi)-methyl-L-histidine => N(pi)-Methyl-L-histidine. beta-Alanyl-N(pi)-methyl-L-histidine + H2O <=> beta-Alanine + N(pi)-Methyl-L-histidine (R03288, EC 3.4.13.20). Catalysed by beta-Ala-His dipeptidase: CNDP1 (308510080).
  Imidazole-4-acetaldehyde => Imidazole-4-acetate. Imidazole-4-acetaldehyde + NAD+ + H2O <=> Imidazole-4-acetate + NADH + H+ (R04065, EC 1.2.1.3). Catalysed by aldehyde dehydrogenase family 9 member A1: ALDH9A1 (308487756).
  Carnosine => L-Histidine. Carnosine + H2O <=> beta-Alanine + L-Histidine (R01166, EC 3.4.13.20). Catalysed by beta-Ala-His dipeptidase: CNDP1.
  Carnosine => beta-Alanyl-N(pi)-methyl-L-histidine. S-Adenosyl-L-methionine + Carnosine <=> S-Adenosyl-L-homocysteine + beta-Alanyl-N(pi)-methyl-L-histidine (R02144, EC 2.1.1.22). Catalysed by carnosine N-methyltransferase: CARNMT1 (308504949).
